Adenosylcobalamin biosynthesis in Leptospira jelokensis

Class: Cofactor biosynthesis. Proteins placed by automatic annotation (unreviewed entries).

Sub-pathway: adenosylcobalamin from cob(II)yrinate a,c-diamide
Step 2 of 7: corrinoid adenosyltransferase (EC 2.5.1.17). Genes: EHQ62_08205 (A0A4Z0ZTK5)
  2 cob(II)yrinate a,c diamide + reduced [electron-transfer flavoprotein] + 2 ATP = 2 adenosylcob(III)yrinate a,c-diamide + 2 triphosphate + oxidized [electron-transfer flavoprotein] + 3 H(+) [RHEA:11528]
  2 cob(II)alamin + reduced [electron-transfer flavoprotein] + 2 ATP = 2 adenosylcob(III)alamin + 2 triphosphate + oxidized [electron-transfer flavoprotein] + 3 H(+) [RHEA:28671]
Step 7 of 7: adenosylcobinamide-GDP ribazoletransferase (EC 2.7.8.26). Genes: cobS (EHQ62_18165, A0A4Z0ZMT0)
  alpha-ribazole 5'-phosphate + adenosylcob(III)inamide-GDP = adenosylcob(III)alamin 5'-phosphate + GMP + H(+) [RHEA:23560]
  alpha-ribazole + adenosylcob(III)inamide-GDP = adenosylcob(III)alamin + GMP + H(+) [RHEA:16049]
